Clusters of the STRING functional association network
Organism: Cicer arietinum
Each line gives the genes, then the name.

LOC101495362, LOC101493052, LOC101504714, LOC101490862, LOC101504129 -> Mixed, incl. Citrate transporter, and Mitochondrial phosphate ion transmembrane transport
LOC101488689, LOC101508947, LOC101506666, LOC101513093, LOC101511323 -> Solute carrier family 17 member 9-like, and Macromolecule depalmitoylation
LOC101495261, LOC101498327, LOC101499035, LOC101512497, LOC101500734, LOC101497071, LOC101494472, LOC101498771, LOC101510522, LOC101492263, LOC101507979, LOC101489285, LOC101511209, LOC101514885, LOC101512254, LOC113785744 -> SPX domain, and MYB-CC type transfactor, LHEQLE motif
LOC101495261, LOC101499035, LOC101512497, LOC101500734, LOC101494472, LOC101498771, LOC101510522, LOC101492263, LOC101511209, LOC101514885, LOC101512254 -> SPX domain, and Regulation of phosphate transport
LOC101499035, LOC101510522, LOC101492263, LOC101511209, LOC101514885 -> SPX domain-containing protein, and MYB-CC type transfactor, LHEQLE motif
LOC101495261, LOC101512497, LOC101500734, LOC101498771, LOC101512254 -> PHO1, SPX domain, and E3 ubiquitin-protein ligase BAH1
LOC101504839, LOC101505258, LOC101494516, LOC101489338, LOC101515143, LOC101512033, LOC101505632, LOC101489704, LOC101502205, LOC101489957, LOC101506858, LOC101489754, LOC101496115, LOC101500763, LOC101498079, LOC101507837, LOC101503970, LOC101489770, LOC101514949, LOC101492469, LOC101511486, LOC101495938, LOC101496928, LOC101507577, LOC101510470, LOC101492417, LOC101512873, LOC101501041, LOC101515282, LOC101508758, LOC101504307 -> Macromolecule depalmitoylation, and Sulfite exporter TauE/SafE
LOC101505258, LOC101494516, LOC101515143, LOC101512033, LOC101505632, LOC101502205, LOC101489957, LOC101506858, LOC101489754, LOC101500763, LOC101514949, LOC101492469, LOC101511486, LOC101507577, LOC101492417, LOC101504307 -> Macromolecule depalmitoylation, and Glycerophosphoryl diester phosphodiesterase family
LOC101494516, LOC101515143, LOC101512033, LOC101505632, LOC101502205, LOC101489754, LOC101514949, LOC101511486, LOC101507577, LOC101492417, LOC101504307 -> Protein depalmitoylation, and Glycerophosphoryl diester phosphodiesterase family
LOC101494516, LOC101502205, LOC101489754, LOC101511486, LOC101492417 -> Protein depalmitoylation, and Glycerophospholipid catabolic process
LOC101515143, LOC101505632, LOC101514949, LOC101507577, LOC101504307 -> Palmitoyl hydrolase activity, and Intermediate filament
LOC101504839, LOC101489338, LOC101496115, LOC101507837, LOC101489770, LOC101495938, LOC101496928, LOC101510470, LOC101512873, LOC101501041, LOC101515282 -> Mixed, incl. Sulfite exporter TauE/SafE, and Macromolecule depalmitoylation
LOC101489338, LOC101507837, LOC101496928, LOC101512873, LOC101515282 -> Sulfite exporter TauE/SafE, and Macromolecule depalmitoylation
LOC101504839, LOC101496115, LOC101489770, LOC101495938, LOC101510470 -> SANT domain, and Myb domain, plants
LOC101502381, LOC101494719, LOC101515367, LOC101492020, LOC101500041, LOC101492034, LOC101508502, LOC101506802, LOC101512896, LOC101501127, LOC101490667, LOC101504031, LOC101504038, LOC101510136, LOC101501684, LOC101496204, LOC101491981, LOC101511435, LOC101500857, LOC101488981, LOC101511338, LOC101491775, LOC101507725, LOC101491683, LOC101489318, LOC101492894, LOC101500241, LOC101509328, LOC101511361, LOC101490089, LOC101505364, LOC101513198, LOC101509115, LOC101501221, LOC101488677, LOC101509125, LOC101512356, LOC101493593, LOC101506376, LOC101502736, LOC101501043, LOC101495321, LOC101491975, LOC101513687, LOC101492759, LOC101510887, LOC101492316, LOC101508873, LOC101506129, LOC101489217, LOC101494523, LOC101499105, LOC113786983 -> Mixed, incl. Myb-like DNA-binding domain, and CCT motif
LOC101494719, LOC101515367, LOC101492034, LOC101508502, LOC101506802, LOC101490667, LOC101501684, LOC101511435, LOC101500857, LOC101488981, LOC101511338, LOC101491775, LOC101489318, LOC101492894, LOC101509328, LOC101505364, LOC101501221, LOC101488677, LOC101493593, LOC101506376, LOC101502736, LOC101495321, LOC101508873, LOC101489217, LOC101499105, LOC113786983 -> Mixed, incl. CCT motif, and Senescence regulator
LOC101515367, LOC101506802, LOC101490667, LOC101501684, LOC101511435, LOC101488981, LOC101511338, LOC101491775, LOC101489318, LOC101509328, LOC101505364, LOC101501221, LOC101488677, LOC101502736, LOC101508873 -> Mixed, incl. Senescence regulator, and FCP1 homology domain
LOC101488981, LOC101491775, LOC101509328, LOC101505364, LOC101488677 -> Mixed, incl. AT4G37440-like, and UBA-like domain DUF1421
LOC101515367, LOC101506802, LOC101501684, LOC101489318, LOC101508873 -> Mixed, incl. Reticulon-like protein B17/18/21, and TPX2
LOC101494719, LOC101492034, LOC101508502, LOC101500857, LOC101492894, LOC101493593, LOC101506376, LOC101495321, LOC101489217, LOC101499105, LOC113786983 -> Mixed, incl. Zinc finger protein CONSTANS-like, and Transcription activator GLK1/2-like
LOC101508502, LOC101493593, LOC101506376, LOC101489217, LOC113786983 -> Zinc finger protein CONSTANS-like, and Transcription activator GLK1/2-like
LOC101502381, LOC101492020, LOC101500041, LOC101512896, LOC101501127, LOC101504031, LOC101504038, LOC101510136, LOC101496204, LOC101491981, LOC101507725, LOC101491683, LOC101500241, LOC101511361, LOC101490089, LOC101513198, LOC101509115, LOC101509125, LOC101501043, LOC101491975, LOC101513687, LOC101492759, LOC101510887, LOC101492316, LOC101506129, LOC101494523 -> Myb-like DNA-binding domain, and Transcription factor RKD-like
LOC101502381, LOC101500041, LOC101501127, LOC101504031, LOC101504038, LOC101496204, LOC101491981, LOC101507725, LOC101491683, LOC101511361, LOC101490089, LOC101513198, LOC101509115, LOC101509125, LOC101501043, LOC101491975, LOC101513687, LOC101510887, LOC101492316 -> Myb-like DNA-binding domain, and Transcription factor RKD-like
LOC101502381, LOC101500041, LOC101496204, LOC101507725, LOC101490089, LOC101513198, LOC101509115, LOC101509125, LOC101501043, LOC101491975, LOC101513687, LOC101510887, LOC101492316 -> Mixed, incl. Transcription factor LUX/BOA-like, and Myb family transcription factor MPH1/MOF1
LOC101502381, LOC101500041, LOC101507725, LOC101490089, LOC101513198, LOC101509115, LOC101513687 -> Transcription factor LUX/BOA-like, and Myb family transcription factor MPH1/MOF1
LOC101496204, LOC101509125, LOC101491975, LOC101510887, LOC101492316 -> Mixed, incl. Transcription factor RKD-like, and Myb family transcription factor MPH1/MOF1
LOC101501127, LOC101504031, LOC101504038, LOC101491981, LOC101491683, LOC101511361 -> MYB-CC type transfactor, LHEQLE motif, and MEI2-like, RNA recognition motif 3
LOC101492020, LOC101510136, LOC101492759, LOC101506129, LOC101494523 -> Mixed, incl. Protein RETICULATA-related, and Inositol hexakisphosphate binding
LOC101490518, LOC101496019, LOC101509222, LOC101502053, LOC101503561, LOC101497461, LOC101513559, LOC101506076, LOC101512494, LOC101508013, LOC101489398, LOC101499868, LOC101514675, LOC101507067, LOC101500751, LOC101491567, LOC101490166, LOC101512206, LOC101504919, LOC101504175, LOC101509846, LOC101495015, LOC101489527, LOC101502982, LOC101490500, LOC101504826, LOC101512746, LOC101492000, LOC101493109, LOC101509858, LOC101494096, LOC101496024, LOC101491701, LOC101497005, LOC101509226, LOC101491613, LOC101506677, LOC101489351, LOC101512459, LOC101496153, LOC101500168, LOC101490999, LOC101506714, LOC101501902, LOC101491966, LOC101500532, LOC101492587, LOC101496941, LOC101488265, LOC101504444, LOC101498601, LOC113783972, LOC101488301, LOC101507861, LOC101492785, LOC101496026, LOC101509194 -> CCAAT-binding factor complex, and Zinc finger, GATA-type
LOC101490518, LOC101496019, LOC101509222, LOC101502053, LOC101503561, LOC101497461, LOC101513559, LOC101506076, LOC101512494, LOC101508013, LOC101489398, LOC101499868, LOC101514675, LOC101507067, LOC101500751, LOC101491567, LOC101490166, LOC101512206, LOC101504919, LOC101504175, LOC101509846, LOC101495015, LOC101489527, LOC101502982, LOC101490500, LOC101504826, LOC101512746, LOC101492000, LOC101493109, LOC101509858, LOC101494096, LOC101496024, LOC101491701, LOC101497005, LOC101509226, LOC101491613, LOC101506677, LOC101512459, LOC101496153, LOC101500168, LOC101490999, LOC101501902, LOC101500532, LOC101492587, LOC101488265, LOC101504444, LOC101498601, LOC113783972, LOC101507861, LOC101492785, LOC101496026, LOC101509194 -> CCAAT-binding factor complex, and Zinc finger, GATA-type
LOC101490518, LOC101496019, LOC101502053, LOC101503561, LOC101497461, LOC101513559, LOC101506076, LOC101512494, LOC101508013, LOC101489398, LOC101499868, LOC101514675, LOC101507067, LOC101500751, LOC101491567, LOC101490166, LOC101512206, LOC101504175, LOC101502982, LOC101490500, LOC101504826, LOC101512746, LOC101492000, LOC101509858, LOC101491701, LOC101497005, LOC101491613, LOC101496153, LOC101500168, LOC101501902, LOC101500532, LOC101492587, LOC101488265, LOC101504444, LOC101498601, LOC101507861, LOC101496026, LOC101509194 -> CCAAT-binding factor complex, and Histone-like transcription factor (CBF/NF-Y) and archaeal histone
LOC101490518, LOC101496019, LOC101502053, LOC101503561, LOC101497461, LOC101513559, LOC101512494, LOC101508013, LOC101489398, LOC101499868, LOC101514675, LOC101507067, LOC101500751, LOC101491567, LOC101490166, LOC101504175, LOC101502982, LOC101504826, LOC101512746, LOC101492000, LOC101491701, LOC101497005, LOC101491613, LOC101496153, LOC101500168, LOC101501902, LOC101500532, LOC101492587, LOC101488265, LOC101504444, LOC101498601, LOC101496026 -> CCAAT-binding factor complex
LOC101490518, LOC101496019, LOC101502053, LOC101503561, LOC101497461, LOC101513559, LOC101512494, LOC101508013, LOC101489398, LOC101500751, LOC101491567, LOC101490166, LOC101504175, LOC101512746, LOC101492000, LOC101491701, LOC101497005, LOC101496153, LOC101500168, LOC101501902, LOC101492587, LOC101488265, LOC101504444, LOC101498601, LOC101496026 -> CCAAT-binding factor complex
LOC101490518, LOC101496019, LOC101502053, LOC101503561, LOC101513559, LOC101512494, LOC101508013, LOC101489398, LOC101504175, LOC101512746, LOC101492000, LOC101491701, LOC101497005, LOC101496153, LOC101500168, LOC101492587, LOC101488265, LOC101504444, LOC101498601, LOC101496026 -> CCAAT-binding factor complex
LOC101490518, LOC101496019, LOC101502053, LOC101513559, LOC101512494, LOC101508013, LOC101489398, LOC101504175, LOC101492000, LOC101491701, LOC101496153, LOC101492587, LOC101488265, LOC101498601, LOC101496026 -> CCAAT-binding factor complex
LOC101490518, LOC101513559, LOC101508013, LOC101491701, LOC101496153, LOC101492587, LOC101498601 -> Transcription factor, NFYB/HAP3, conserved site, and CCAAT-binding factor, conserved site
LOC101496019, LOC101502053, LOC101489398, LOC101492000, LOC101488265, LOC101496026 -> CCAAT-binding factor, conserved site, and Transcription factor, NFYB/HAP3, conserved site
LOC101491841, LOC101497170, LOC101511635, LOC101491477, LOC101492688 -> Mixed, incl. DnaJ protein P58IPK-like, and Immunoglobulin-like domain
LOC101509222, LOC101504919, LOC101509846, LOC101489527, LOC101494096, LOC101496024, LOC101506677, LOC101512459, LOC101490999, LOC113783972 -> Zinc finger, GATA-type
LOC101509222, LOC101504919, LOC101494096, LOC101512459, LOC113783972 -> GATA zinc finger, and Zinc finger binding to DNA consensus sequence [AT]GATA[AG]
